Organism: Malus domestica
Source: MapMan bin assignment (PLAZA 5.0)

Genes assigned to this bin (2):
- MD09G1034800
- MD16G1092000

MapMan bin: Nucleotide metabolism > deoxynucleotides > catabolism > deoxyguanidine triphosphatase (VEN4)
Identifier: 6.3.3.3
Parent bin: Nucleotide metabolism > deoxynucleotides > catabolism
